Protein modification > phosphorylation > atypical kinase families
Arabidopsis thaliana, MapMan bin assignment (Mercator4 X4, Ensembl Plants 39)

Identifier: 18.8.7
Parent bin: Protein modification > phosphorylation
Child terms with annotated genes: Protein modification > phosphorylation > atypical kinase families > PIKK kinase (4); Protein modification > phosphorylation > atypical kinase families > RIO kinase (3); Protein modification > phosphorylation > atypical kinase families > TAF kinase (2); Protein modification > phosphorylation > atypical kinase families > ABC1 kinase (11)

Protein modification > phosphorylation > atypical kinase families > PIKK kinase (4):
- AT4G36080 (phosphotransferases/inositol or phosphatidylinositol kinase)
- ATM (Serine/Threonine-kinase ATM-like protein)
- ATR (Ataxia telangiectasia-mutated and RAD3-like protein)
- TOR (target of rapamycin)

Protein modification > phosphorylation > atypical kinase families > RIO kinase (3):
- AT2G24990 (Serine/threonine-protein kinase Rio1)
- AT3G51270 (protein serine/threonine kinase)
- AT5G37350 (Serine/threonine-protein kinase Rio1)

Protein modification > phosphorylation > atypical kinase families > TAF kinase (2):
HAF01, HAF2

Protein modification > phosphorylation > atypical kinase families > ABC1 kinase (11):
- AT3G07700 (Protein kinase superfamily protein)
- AT5G24810 (ABC1 family protein)
- AT5G24970 (Protein kinase superfamily protein)
- ATATH8 (Protein kinase superfamily protein)
- AT1G71810 (Protein kinase superfamily protein)
- AT4G24810 (Protein kinase superfamily protein)
- AT1G61640 (Protein kinase superfamily protein)
- AT1G65950 (Protein kinase superfamily protein)
- ACDO1 (Protein kinase superfamily protein)
- ATH13 (ABC2 homolog 13)
- AT1G11390 (Protein kinase superfamily protein)
